Glutamate metabolism in Bacteroides gallinarum DSM 18171 JCM 13658
Subsystem of AGORA2 Bacteroides gallinarum DSM 18171 JCM 13658, a genome-scale metabolic model of Bacteroides gallinarum DSM 18171 JCM 13658, version 2.01. It holds 6 reactions and 6 genes.

1. glutamate racemase, EC 5.1.1.3
   D-Glutamate ⇌ L-glutamate  (cytosol)
   Genes: JCM13658_RS17250

2. Glutamine Synthetase, EC 6.3.1.2
   ATP + L-glutamate + Ammonium → ADP + L-glutamine + H+ + phosphate  (cytosol)
   Genes: JCM13658_RS20540

3. glutaminase, EC 1.4.1.13, 1.4.7.1, 3.5.1.2, 3.5.1.38, 4.3.3.6, 6.3.4.2, 6.3.5.2, 6.3.5.4, 6.3.5.5
   L-glutamine + H2O → L-glutamate + Ammonium  (cytosol)
   Genes: JCM13658_RS13110 or JCM13658_RS09605

4. Glutamate Decarboxylase, EC 4.1.1.15
   L-glutamate + H+ → 4-Aminobutanoate + CO2  (cytosol)
   Genes: JCM13658_RS13115

5. glutamate dehydrogenase (NAD), EC 1.4.1.4
   L-glutamate + H2O + NAD+ → 2-Oxoglutarate + H+ + NADH + Ammonium  (cytosol)
   Genes: JCM13658_RS09480

6. glutamate dehydrogenase (NADP), EC 1.4.1.4
   L-glutamate + H2O + NADP+ ⇌ 2-Oxoglutarate + H+ + NADPH + Ammonium  (cytosol)

Genes: JCM13658_RS20540, JCM13658_RS13115, JCM13658_RS09480, JCM13658_RS13110, JCM13658_RS09605, JCM13658_RS17250